Glycerophospholipid metabolism in Pedobacter steynii

Class: Membrane lipid metabolism. Proteins placed by automatic annotation (unreviewed entries).

Member: glycerol-3-phosphate dehydrogenase [NAD(P)(+)] (EC 1.1.1.94); glycerol-3-phosphate dehydrogenase (NAD(+)) (EC 1.1.1.8). Genes: gpsA (BFS30_12895, A0A1D7QH54)
  sn-glycerol 3-phosphate + NAD(+) = dihydroxyacetone phosphate + NADH + H(+) [RHEA:11092]
  sn-glycerol 3-phosphate + NADP(+) = dihydroxyacetone phosphate + NADPH + H(+) [RHEA:11096]
